EMBL GEMs Nocardia vermiculata NBRC 100427: Glycine and Serine Metabolism
Organism: Nocardia vermiculata NBRC 100427
10 reactions and 11 genes.
The model file names no subsystems; reactions are grouped by the subsystem or pathway that their identifiers have in BiGG, VMH, KEGG or MetaCyc, so a group may be only a fragment of its pathway.

reaction | equation | compartment | EC | gene rule | PMID
D-serine dehydrogenase | NADP+ + D-Serine ⇌ 2-Aminomalonate semialdehyde + H+ + NADPH | cytosol | - | WP_067876874.1 | -
L-serine dehydrogenase | NADP+ + L-Serine ⇌ 2-Aminomalonate semialdehyde + H+ + NADPH | cytosol | 1.1.1.276 | WP_067876874.1 | -
Glycerate kinase | ATP + (R)-Glycerate → D-Glycerate 2-phosphate + ADP + H+ | cytosol | 2.7.1.31 | WP_084475237.1 | -
Phosphoglycerate dehydrogenase | 3-Phospho-D-glycerate + NAD+ → 3-Phosphohydroxypyruvate + H+ + NADH | cytosol | 1.1.1.95 | WP_067867746.1 or WP_067871169.1 | -
Phosphoserine transaminase | 3-Phosphohydroxypyruvate + L-Glutamate → 2-Oxoglutarate + O-Phospho-L-serine | cytosol | 2.6.1.52 | WP_067872923.1 | -
Phosphoserine phosphatase (L-serine) | H2O + O-Phospho-L-serine → Phosphate + L-Serine | cytosol | 3.1.3.3 | WP_067868279.1 or WP_084475196.1 | -
Glycine hydroxymethyltransferase, reversible | L-Serine + 5,6,7,8-Tetrahydrofolate ⇌ Glycine + H2O + 5,10-Methylenetetrahydrofolate | cytosol | 2.1.2.1 | WP_067869706.1 | -
Glycine C-acetyltransferase | Acetyl-CoA + Glycine ⇌ L-2-Amino-3-oxobutanoate + CoA | cytosol | 2.3.1.37 | WP_067870609.1 | -
L-serine deaminase | L-Serine → Ammonium + Pyruvate | cytosol | 4.3.1.19 | WP_067875546.1 | -
L-threonine dehydrogenase | NAD+ + L-Threonine → L-2-Amino-3-oxobutanoate + H+ + NADH | cytosol | 1.1.1.103 | WP_067880657.1 | -

Genes: WP_067876874.1, WP_067869706.1, WP_067870609.1, WP_084475237.1, WP_067867746.1, WP_067871169.1, WP_067872923.1, WP_067868279.1, WP_084475196.1, WP_067875546.1, WP_067880657.1